Glycolate biosynthesis in Pseudoxanthomonas indica

Class: Organic acid metabolism. Proteins placed by automatic annotation (unreviewed entries).

Sub-pathway: glycolate from 2-phosphoglycolate
Step 1 of 1: phosphoglycolate phosphatase (EC 3.1.3.18). Genes: SAMN06296058_3180 (A0A1T5LVN4)
  2-phosphoglycolate + H2O = glycolate + phosphate [RHEA:14369]
